MapMan bin: RNA processing > RNA chaperone activities > RNA chaperone (CSP)
Species: Erigeron canadensis
Database: MapMan bin assignment (PLAZA 5.0)
Identifier: 16.7.1
Parent bin: RNA processing > RNA chaperone activities

Genes assigned to this bin (8):
- ECA232G1335
- ECA232G3617
- ECA232G4237
- ECA232G4519
- ECA233G0819
- ECA234G4289
- ECA246G3182
- ECA247G0926
